Coenzyme metabolism > iron-sulfur cluster assembly machinery > mitochondrial ISC system > export machinery > transport protein (ATM)
Zoysia japonica ssp. nagirizaki, MapMan bin assignment (PLAZA 5.0)

Identifier: 7.11.2.3.1
Parent bin: Coenzyme metabolism > iron-sulfur cluster assembly machinery > mitochondrial ISC system > export machinery

Genes assigned to this bin (1):
- Zjn_sc00002.1.g02510.1.sm.mkhc
